Organism: Homo sapiens

Components:
1. FAM234B (Protein FAM234B, UniProt A2RU67)
2. C11orf58 (Small acidic protein, UniProt O00193)
3. PGRMC1 (Membrane-associated progesterone receptor component 1, UniProt O00264)
4. CLGN (Calmegin, UniProt O14967)
5. ATP2A1 (Sarcoplasmic/endoplasmic reticulum calcium ATPase 1, UniProt O14983)
6. P4HA2 (Prolyl 4-hydroxylase subunit alpha-2, UniProt O15460)
7. CYB5B (Cytochrome b5 type B, UniProt O43169)
8. CHMP2A (Charged multivesicular body protein 2a, UniProt O43633)
9. CALU (Calumenin, UniProt O43852)
10. LRRN2 (Leucine-rich repeat neuronal protein 2, UniProt O75325)
11. TACC1 (Transforming acidic coiled-coil-containing protein 1, UniProt O75410)
12. DGAT1 (Diacylglycerol O-acyltransferase 1, UniProt O75907)
13. UFL1 (E3 UFM1-protein ligase 1, UniProt O94874)
14. YIF1A (Protein YIF1A, UniProt O95070)
15. VAPB (Vesicle-associated membrane protein-associated protein B/C, UniProt O95292)
16. SGPL1 (Sphingosine-1-phosphate lyase 1, UniProt O95470)
17. C6orf47 (Uncharacterized protein C6orf47, UniProt O95873)
18. CLPTM1 (Putative lipid scramblase CLPTM1, UniProt O96005)
19. GCG (Pro-glucagon, UniProt P01275)
20. VIP (VIP peptides, UniProt P01282)
21. COL1A1 (Collagen alpha-1(I) chain, UniProt P02452)
22. ITGB1 (Integrin beta-1, UniProt P05556)
23. P4HB (Protein disulfide-isomerase, UniProt P07237)
24. PDIA4 (Protein disulfide-isomerase A4, UniProt P13667)
25. HSP90B1 (Endoplasmin, UniProt P14625)
26. PTPN1 (Tyrosine-protein phosphatase non-receptor type 1, UniProt P18031)
27. CHM (Rab proteins geranylgeranyltransferase component A 1, UniProt P24386)
28. CALR (Calreticulin, UniProt P27797)
29. CANX (Calnexin, UniProt P27824)
30. LRPAP1 (Alpha-2-macroglobulin receptor-associated protein, UniProt P30533)
31. COPB2 (Coatomer subunit beta', UniProt P35606)
32. SOAT1 (Sterol O-acyltransferase 1, UniProt P35610)
33. FDFT1 (Squalene synthase, UniProt P37268)
34. DDOST (Dolichyl-diphosphooligosaccharide--protein glycosyltransferase 48 kDa subunit, UniProt P39656)
35. LMAN1 (Protein ERGIC-53, UniProt P49257)
36. BCAP31 (B-cell receptor-associated protein 31, UniProt P51572)
37. MANF (Mesencephalic astrocyte-derived neurotrophic factor, UniProt P55145)
38. MXRA7 (Matrix-remodeling-associated protein 7, UniProt P84157)
39. REEP5 (Receptor expression-enhancing protein 5, UniProt Q00765)
40. LOXL1 (Lysyl oxidase homolog 1, UniProt Q08397)
41. ASPH (Aspartyl/asparaginyl beta-hydroxylase, UniProt Q12797)
42. BNIP1 (Vesicle transport protein SEC20, UniProt Q12981)
43. MOGS (Mannosyl-oligosaccharide glucosidase, UniProt Q13724)
44. FKBP8 (Peptidyl-prolyl cis-trans isomerase FKBP8, UniProt Q14318)
45. PDIA6 (Protein disulfide-isomerase A6, UniProt Q15084)
46. RCN1 (Reticulocalbin-1, UniProt Q15293)
47. NSDHL (Sterol-4-alpha-carboxylate 3-dehydrogenase, decarboxylating, UniProt Q15738)
48. QPCT (Glutaminyl-peptide cyclotransferase, UniProt Q16769)
49. CYP51A1 (Lanosterol 14-alpha demethylase, UniProt Q16850)
50. FNDC3B (Fibronectin type III domain-containing protein 3B, UniProt Q53EP0)
51. TTC39B (Tetratricopeptide repeat protein 39B, UniProt Q5VTQ0)
52. SCARA3 (Scavenger receptor class A member 3, UniProt Q6AZY7)
53. IKBIP (Inhibitor of nuclear factor kappa-B kinase-interacting protein, UniProt Q70UQ0)
54. KCTD20 (BTB/POZ domain-containing protein KCTD20, UniProt Q7Z5Y7)
55. SYVN1 (E3 ubiquitin-protein ligase synoviolin, UniProt Q86TM6)
56. KTN1 (Kinectin, UniProt Q86UP2)
57. CSGALNACT2 (Chondroitin sulfate N-acetylgalactosaminyltransferase 2, UniProt Q8N6G5)
58. POGLUT1 (Protein O-glucosyltransferase 1, UniProt Q8NBL1)
59. RETREG2 (Reticulophagy regulator 2, UniProt Q8NC44)
60. TOR1AIP2 (Torsin-1A-interacting protein 2, UniProt Q8NFQ8)
61. ATL2 (Atlastin-2, UniProt Q8NHH9)
62. STT3B (Dolichyl-diphosphooligosaccharide--protein glycosyltransferase subunit STT3B, UniProt Q8TCJ2)
63. HM13 (Signal peptide peptidase, UniProt Q8TCT9)
64. RHBDD1 (Rhomboid-related protein 4, UniProt Q8TEB9)
65. SMAP2 (Stromal membrane-associated protein 2, UniProt Q8WU79)
66. SLC39A7 (Zinc transporter SLC39A7, UniProt Q92504)
67. P3H4 (Endoplasmic reticulum protein SC65, UniProt Q92791)
68. CCDC47 (PAT complex subunit CCDC47, UniProt Q96A33)
69. LRRC59 (Leucine-rich repeat-containing protein 59, UniProt Q96AG4)
70. SARAF (Store-operated calcium entry-associated regulatory factor, UniProt Q96BY9)
71. RCN3 (Reticulocalbin-3, UniProt Q96D15)
72. CYFIP2 (Cytoplasmic FMR1-interacting protein 2, UniProt Q96F07)
73. SCARF2 (Scavenger receptor class F member 2, UniProt Q96GP6)
74. PRR11 (Proline-rich protein 11, UniProt Q96HE9)
75. DDRGK1 (DDRGK domain-containing protein 1, UniProt Q96HY6)
76. CLPTM1L (Lipid scramblase CLPTM1L, UniProt Q96KA5)
77. CLCC1 (Chloride channel CLIC-like protein 1, UniProt Q96S66)
78. SEC62 (Translocation protein SEC62, UniProt Q99442)
79. SELENOS (Selenoprotein S, UniProt Q9BQE4)
80. ESYT1 (Extended synaptotagmin-1, UniProt Q9BSJ8)
81. EDEM3 (ER degradation-enhancing alpha-mannosidase-like protein 3, UniProt Q9BZQ6)
82. DERL2 (Derlin-2, UniProt Q9GZP9)
83. LAT2 (Linker for activation of T-cells family member 2, UniProt Q9GZY6)
84. TMX1 (Thioredoxin-related transmembrane protein 1, UniProt Q9H3N1)
85. C1orf198 (Uncharacterized protein C1orf198, UniProt Q9H425)
86. REEP4 (Receptor expression-enhancing protein 4, UniProt Q9H6H4)
87. PREB (Guanine nucleotide-exchange factor SEC12, UniProt Q9HCU5)
88. GDAP2 (Ganglioside-induced differentiation-associated protein 2, UniProt Q9NXN4)
89. ELOVL5 (Very long chain fatty acid elongase 5, UniProt Q9NYP7)
90. VAPA (Vesicle-associated membrane protein-associated protein A, UniProt Q9P0L0)
91. DNAJB11 (DnaJ homolog subfamily B member 11, UniProt Q9UBS4)
92. SEC63 (Translocation protein SEC63 homolog, UniProt Q9UGP8)
93. GNPTG (N-acetylglucosamine-1-phosphotransferase subunit gamma, UniProt Q9UJJ9)
94. AMFR (E3 ubiquitin-protein ligase AMFR, UniProt Q9UKV5)
95. TMCC3 (Transmembrane and coiled-coil domain protein 3, UniProt Q9ULS5)
96. TLR6 (Toll-like receptor 6, UniProt Q9Y2C9)
97. ZSCAN21 (Zinc finger and SCAN domain-containing protein 21, UniProt Q9Y5A6)
98. FKBP7 (Peptidyl-prolyl cis-trans isomerase FKBP7, UniProt Q9Y680)

Evidence: machine learning method evidence used in automatic assertion (ECO:0008004)

Complex: Predicted complex AMFR-ASPH-ATL2-ATP2A1 and others
Complex Portal accession: CPX-26130